Fluorobenzoate degradation - Gilvimarinus japonicus
KEGG pathway gjp00364
Organism: Gilvimarinus japonicus (Prokaryotes > Bacteria > other Gammaproteobacteria > Gilvimarinus)
Projected from a reference pathway through KEGG orthologs, so not all of it need apply to this organism.
Only part of this genome's gene assignments is listed here.
Class: Metabolism > Xenobiotics biodegradation and metabolism

Reactions
* 5-Fluoromuconolactone => 2-Maleylacetate. 5-Fluoromuconolactone + H2O <=> 2-Maleylacetate + Hydrofluoric acid (R08120, EC 3.1.1.45). Catalysed by carboxymethylenebutenolidase: R50076_13550.
* 4-Fluoromuconolactone => 2-Maleylacetate. 4-Fluoromuconolactone + H2O <=> 2-Maleylacetate + Hydrofluoric acid (R08121, EC 3.1.1.45). Catalysed by carboxymethylenebutenolidase: R50076_13550.
